Urate degradation in Billgrantia pellis

Class: Purine metabolism. Proteins placed by automatic annotation (unreviewed entries).

Sub-pathway: (S)-allantoin from urate
Step 3 of 3: 2-oxo-4-hydroxy-4-carboxy-5-ureidoimidazoline decarboxylase (EC 4.1.1.97). Genes: uraD (F0A17_07660, A0A7V7G086)
  5-hydroxy-2-oxo-4-ureido-2,5-dihydro-1H-imidazole-5-carboxylate + H(+) = (S)-allantoin + CO2 [RHEA:26301]
